Lipoprotein biosynthesis (signal peptide cleavage) in Aliterella atlantica CENA595

Class: Protein modification. Proteins placed by automatic annotation (unreviewed entries).

Other members. Genes: lspA (UH38_01545, A0A0D9A1Y5)
